Glutathione metabolism - Staphylococcus arlettae
KEGG pathway sarl00480
Organism: Staphylococcus arlettae (Prokaryotes > Bacteria > Bacilli > Staphylococcus)
Projected from a reference pathway through KEGG orthologs, so not all of it need apply to this organism.
Class: Metabolism > Metabolism of other amino acids

Reactions:
  5-Oxoproline => L-Glutamate. ATP + 5-Oxoproline + 2 H2O <=> ADP + Orthophosphate + L-Glutamate (R00251, EC 3.5.2.9). Catalysed by 5-oxoprolinase (ATP-hydrolysing) subunit A: SAP2_12490.
  Glutathione => Glutathione disulfide. Hydrogen peroxide + 2 Glutathione <=> Glutathione disulfide + 2 H2O (R00274, EC 1.11.1.9). Catalysed by glutathione peroxidase: bsaA (SAP2_15370).
  Glutathione => Cys-Gly + L-Glutamate. Glutathione + H2O <=> Cys-Gly + L-Glutamate (R00494, EC 3.4.19.13). Catalysed by gamma-glutamyltranspeptidase / glutathione hydrolase: SAP2_04690.
  Cys-Gly => Glycine + L-Cysteine. Cys-Gly + H2O <=> L-Cysteine + Glycine (R00899, EC 3.4.11.1). Catalysed by leucyl aminopeptidase: SAP2_18710.
  Glutathione + L-Amino acid => (5-L-Glutamyl)-L-amino acid + Cys-Gly. Glutathione + L-Amino acid <=> Cys-Gly + (5-L-Glutamyl)-L-amino acid (R01262, EC 2.3.2.2). Catalysed by gamma-glutamyltranspeptidase / glutathione hydrolase: SAP2_04690.
  R-S-Glutathione => R-S-Cysteinylglycine + L-Glutamate. R-S-Glutathione + H2O <=> R-S-Cysteinylglycine + L-Glutamate (R03916, EC 2.3.2.2). Catalysed by gamma-glutamyltranspeptidase / glutathione hydrolase: SAP2_04690.
  R-S-Cysteinylglycine => S-Substituted L-cysteine + Glycine. R-S-Cysteinylglycine + H2O <=> S-Substituted L-cysteine + Glycine (R04951, EC 3.4.11.1). Catalysed by leucyl aminopeptidase: SAP2_18710.
  NADP+ => NADPH. Isocitrate + NADP+ <=> 2-Oxoglutarate + CO2 + NADPH + H+ (R00267, EC 1.1.1.42). Catalysed by isocitrate dehydrogenase: icd (SAP2_11510).
  NADP+ => NADPH. 6-Phospho-D-gluconate + NADP+ <=> D-Ribulose 5-phosphate + CO2 + NADPH + H+ (R01528, EC 1.1.1.44). Catalysed by 6-phosphogluconate dehydrogenase: SAP2_13390.
  NADP+ => NADPH. beta-D-Glucose 6-phosphate + NADP+ <=> D-Glucono-1,5-lactone 6-phosphate + NADPH + H+ (R02736, EC 1.1.1.363, 1.1.1.49). Catalysed by glucose-6-phosphate 1-dehydrogenase: zwf (SAP2_13420).
